L-cysteine biosynthesis in Rhodopseudomonas faecalis

Class: Amino-acid biosynthesis. Proteins placed by automatic annotation (unreviewed entries).

Sub-pathway: L-cysteine from L-serine
Step 1 of 2: serine O-acetyltransferase (EC 2.3.1.30). Genes: BJ122_10169 (A0A318TKB8)
  L-serine + acetyl-CoA = O-acetyl-L-serine + CoA [RHEA:24560]
Step 2 of 2: cysteine synthase (EC 2.5.1.47). Genes: BJ122_11960 (A0A318TAI3)
  O-acetyl-L-serine + hydrogen sulfide = L-cysteine + acetate [RHEA:14829]
